A KEGG organism pathway
Organism: Drepanopeziza brunnea (Eukaryotes > Fungi > Ascomycetes > Leotiomycetes)
Projected from a reference pathway through KEGG orthologs, so not all of it need apply to this organism.

Reaction sequence 1 (genes listed for only part of it)
(1) L-Aspartate => 4-Phospho-L-aspartate. ATP + L-Aspartate <=> ADP + 4-Phospho-L-aspartate (R00480, EC 2.7.2.4). Catalysed by aspartate kinase: MBM_03128.
(2) 4-Phospho-L-aspartate => L-Aspartate 4-semialdehyde. L-Aspartate 4-semialdehyde + Orthophosphate + NADP+ <=> 4-Phospho-L-aspartate + NADPH + H+ (R02291, EC 1.2.1.11). Catalysed by aspartate-semialdehyde dehydrogenase: MBM_04253.
(3) L-Aspartate 4-semialdehyde <=> L-Homoserine. L-Homoserine + NAD+ <=> L-Aspartate 4-semialdehyde + NADH + H+ (R01773, EC 1.1.1.3). Catalysed by homoserine dehydrogenase: MBM_06029. Alternatively: L-Homoserine + NADP+ <=> L-Aspartate 4-semialdehyde + NADPH + H+ (R01775, EC 1.1.1.3). Catalysed by homoserine dehydrogenase: MBM_06029.
(4) L-Homoserine <=> O-Succinyl-L-homoserine. Succinyl-CoA + L-Homoserine <=> CoA + O-Succinyl-L-homoserine (R01777, EC 2.3.1.46). Catalysed by homoserine O-acetyltransferase/O-succinyltransferase: MBM_00537.
(5) O-Succinyl-L-homoserine => L-Cystathionine. O-Succinyl-L-homoserine + L-Cysteine <=> L-Cystathionine + Succinate (R03260, EC 2.5.1.48). Catalysed by cystathionine gamma-synthase: MBM_06858, MBM_03585.
(6) From the product of step 3: L-Homoserine => O-Phospho-L-homoserine. ATP + L-Homoserine <=> ADP + O-Phospho-L-homoserine (R01771, EC 2.7.1.39). Catalysed by homoserine kinase: MBM_03799.
(7) O-Phospho-L-homoserine => L-Cystathionine. Reaction R13363. No gene is listed for this step.
(8) L-Cystathionine => L-Homocysteine. L-Cystathionine + H2O <=> L-Homocysteine + Ammonia + Pyruvate (R01286, EC 4.4.1.13). Catalysed by cysteine-S-conjugate beta-lyase: MBM_01732.
(9) L-Homocysteine => L-Methionine. 5-Methyltetrahydropteroyltri-L-glutamate + L-Homocysteine <=> Tetrahydropteroyltri-L-glutamate + L-Methionine (R04405, EC 2.1.1.14). Catalysed by 5-methyltetrahydropteroyltriglutamate--homocysteine methyltransferase: MBM_04982.

Reaction sequence 2 (genes listed for only part of it)
(1) L-Methionine => S-Adenosyl-L-methionine. Orthophosphate + Diphosphate + S-Adenosyl-L-methionine <=> ATP + L-Methionine + H2O (R00177, EC 2.5.1.6). Catalysed by S-adenosylmethionine synthetase: MBM_05859.
(2) S-Adenosyl-L-methionine => S-Adenosylmethioninamine. S-Adenosyl-L-methionine + H+ <=> S-Adenosylmethioninamine + CO2 (R00178, EC 4.1.1.50). Catalysed by S-adenosylmethionine decarboxylase: MBM_08467.
(3) S-Adenosylmethioninamine => 5'-Methylthioadenosine. S-Adenosylmethioninamine + Putrescine <=> 5'-Methylthioadenosine + Spermidine (R01920, EC 2.5.1.16). Catalysed by spermidine synthase: MBM_05335.
(4) 5'-Methylthioadenosine => 5-Methylthio-D-ribose. Reaction R01401. No gene is listed for this step.
(5) 5-Methylthio-D-ribose => S-Methyl-5-thio-D-ribose 1-phosphate. Reaction R04143. No gene is listed for this step.
  Alternative to steps 4-5: 5'-Methylthioadenosine => S-Methyl-5-thio-D-ribose 1-phosphate. 5'-Methylthioadenosine + Orthophosphate <=> Adenine + S-Methyl-5-thio-D-ribose 1-phosphate (R01402, EC 2.4.2.28). Catalysed by 5'-methylthioadenosine phosphorylase: MBM_09607.
(6) S-Methyl-5-thio-D-ribose 1-phosphate <=> S-Methyl-5-thio-D-ribulose 1-phosphate (R04420, EC 5.3.1.23). Catalysed by methylthioribose-1-phosphate isomerase: MBM_02411.
(7) S-Methyl-5-thio-D-ribulose 1-phosphate => 2,3-Diketo-5-methylthiopentyl-1-phosphate. S-Methyl-5-thio-D-ribulose 1-phosphate <=> 2,3-Diketo-5-methylthiopentyl-1-phosphate + H2O (R07392, EC 4.2.1.109). Catalysed by methylthioribulose-1-phosphate dehydratase: MBM_02413.
(8) 2,3-Diketo-5-methylthiopentyl-1-phosphate => 2-Hydroxy-3-keto-5-methylthiopentenyl-1-phosphate. Reaction R07393. No gene is listed for this step.
(9) 2-Hydroxy-3-keto-5-methylthiopentenyl-1-phosphate => 1,2-Dihydroxy-5-(methylthio)pent-1-en-3-one. Reaction R07394. No gene is listed for this step.
  Alternative to steps 8-9: 2,3-Diketo-5-methylthiopentyl-1-phosphate => 1,2-Dihydroxy-5-(methylthio)pent-1-en-3-one. 2,3-Diketo-5-methylthiopentyl-1-phosphate + H2O <=> 1,2-Dihydroxy-5-(methylthio)pent-1-en-3-one + Orthophosphate (R07395, EC 3.1.3.77). Catalysed by enolase-phosphatase E1: MBM_01018.
(10) 1,2-Dihydroxy-5-(methylthio)pent-1-en-3-one => 4-Methylthio-2-oxobutanoic acid. 1,2-Dihydroxy-5-(methylthio)pent-1-en-3-one + Oxygen <=> 4-Methylthio-2-oxobutanoic acid + Formate (R07364, EC 1.13.11.54). Catalysed by 1,2-dihydroxy-3-keto-5-methylthiopentene dioxygenase: MBM_03767.
(11) 4-Methylthio-2-oxobutanoic acid => L-Methionine. Reaction R07396 or R12507. No gene is listed for this step.

Reaction sequence 3
(1) L-Methionine => S-Adenosyl-L-methionine. Reaction R00177 (MBM_05859), as in step 1 of reaction sequence 2.
(2) S-Adenosyl-L-methionine => S-Adenosyl-L-homocysteine. S-Adenosyl-L-methionine + DNA cytosine <=> S-Adenosyl-L-homocysteine + 5-Methylcytosine in DNA (R04858, EC 2.1.1.37). Catalysed by DNA (cytosine-5)-methyltransferase 1: MBM_07298, MBM_02777.
(3) S-Adenosyl-L-homocysteine => L-Homocysteine. S-Adenosyl-L-homocysteine + H2O <=> Adenosine + L-Homocysteine (R00192, EC 3.13.2.1). Catalysed by adenosylhomocysteinase: MBM_08574.
(4) L-Serine + L-Homocysteine => L-Cystathionine. L-Serine + L-Homocysteine <=> L-Cystathionine + H2O (R01290, EC 4.2.1.22). Catalysed by cystathionine beta-synthase: MBM_09114.

Further reactions
  L-Cystathionine <=> L-Cysteine. L-Cystathionine + H2O <=> L-Cysteine + Ammonia + 2-Oxobutanoate (R01001, EC 4.4.1.1). Catalysed by cystathionine gamma-lyase: MBM_02250.
  O-Acetyl-L-serine + Hydrogen sulfide => L-Cysteine. O-Acetyl-L-serine + Hydrogen sulfide <=> L-Cysteine + Acetate (R00897, EC 2.5.1.47). Catalysed by cysteine synthase: MBM_06922, MBM_03853; O-acetylhomoserine/O-acetylserine sulfhydrylase: MBM_00117, MBM_03641.
  1,2-Dihydroxy-5-(methylthio)pent-1-en-3-one => 3-(Methylthio)propanoate. 1,2-Dihydroxy-5-(methylthio)pent-1-en-3-one + Oxygen <=> 3-(Methylthio)propanoate + Formate + CO (R07363, EC 1.13.11.53). Catalysed by 1,2-dihydroxy-3-keto-5-methylthiopentene dioxygenase: MBM_03767.
  L-Homocysteine => L-Methionine. S-Methyl-L-methionine + L-Homocysteine <=> 2 L-Methionine (R11063, EC 2.1.1.10). Catalysed by homocysteine S-methyltransferase: MBM_04836.
  L-Homoserine => O-Acetyl-L-homoserine. Acetyl-CoA + L-Homoserine <=> CoA + O-Acetyl-L-homoserine (R01776, EC 2.3.1.31). Catalysed by homoserine O-acetyltransferase/O-succinyltransferase: MBM_00537.
  O-Acetyl-L-homoserine => L-Homocysteine. O-Acetyl-L-homoserine + Thiosulfate + Thioredoxin + H+ <=> L-Homocysteine + Sulfite + Thioredoxin disulfide + Acetate (R02026). Catalysed by cystathionine gamma-synthase: MBM_06858, MBM_03585.
  O-Acetyl-L-homoserine => L-Cystathionine. O-Acetyl-L-homoserine + L-Cysteine <=> L-Cystathionine + Acetate (R03217, EC 2.5.1.48). Catalysed by cystathionine gamma-synthase: MBM_06858, MBM_03585.
  O-Succinyl-L-homoserine => 2-Oxobutanoate. O-Succinyl-L-homoserine + H2O <=> 2-Oxobutanoate + Succinate + Ammonia (R00999, EC 2.5.1.48). Catalysed by cystathionine gamma-synthase: MBM_06858, MBM_03585.
  2-Oxobutanoate <=> (S)-2-Aminobutanoate. (S)-2-Aminobutanoate + 2-Oxoglutarate <=> 2-Oxobutanoate + L-Glutamate (R10991, EC 2.6.1.42). Catalysed by branched-chain amino acid aminotransferase: MBM_04870, MBM_05043, MBM_06097, MBM_02405.
  (S)-2-Aminobutanoate => gamma-L-Glutamyl-L-2-aminobutyrate. ATP + L-Glutamate + (S)-2-Aminobutanoate <=> ADP + Orthophosphate + gamma-L-Glutamyl-L-2-aminobutyrate (R10993, EC 6.3.2.2). Catalysed by glutamate---cysteine ligase catalytic subunit: MBM_02206; glutamate---cysteine ligase regulatory subunit: MBM_00495.
  gamma-L-Glutamyl-L-2-aminobutyrate => Ophthalmate. ATP + gamma-L-Glutamyl-L-2-aminobutyrate + Glycine <=> ADP + Orthophosphate + Ophthalmate (R10994, EC 6.3.2.3). Catalysed by glutathione synthase: MBM_02357.
  O-Succinyl-L-homoserine => L-Homocysteine. O-Succinyl-L-homoserine + Hydrogen sulfide <=> L-Homocysteine + Succinate (R01288, EC 2.5.1.48). Catalysed by cystathionine gamma-synthase: MBM_06858, MBM_03585.
  L-Cysteine <=> Pyruvate. L-Cysteine + H2O <=> Hydrogen sulfide + Pyruvate + Ammonia (R00782, EC 4.4.1.1, 4.4.1.13). Catalysed by cystathionine gamma-lyase: MBM_02250; cysteine-S-conjugate beta-lyase: MBM_01732.
  L-Cysteine => 3-Sulfino-L-alanine. L-Cysteine + Oxygen <=> 3-Sulfino-L-alanine (R00893, EC 1.13.11.20). Catalysed by cysteine dioxygenase: MBM_03667, MBM_04259.
  3-Sulfino-L-alanine => 3-Sulfinylpyruvate. 3-Sulfino-L-alanine + 2-Oxoglutarate <=> 3-Sulfinylpyruvate + L-Glutamate (R02619, EC 2.6.1.1). Catalysed by aspartate aminotransferase, cytoplasmic: MBM_00726; aspartate aminotransferase, mitochondrial: MBM_08997.
  Mercaptopyruvate => Pyruvate. Mercaptopyruvate + Thioredoxin <=> Hydrogen sulfide + Pyruvate + Thioredoxin disulfide (R03105, EC 2.8.1.2). Catalysed by thiosulfate/3-mercaptopyruvate sulfurtransferase: MBM_04766.
  L-Cysteine <=> Mercaptopyruvate. L-Cysteine + 2-Oxoglutarate <=> Mercaptopyruvate + Glutamate (R00896, EC 2.6.1.1). Catalysed by aspartate aminotransferase, cytoplasmic: MBM_00726; aspartate aminotransferase, mitochondrial: MBM_08997.
  L-Cysteate <=> 3-Sulfopyruvate. L-Cysteate + 2-Oxoglutarate <=> 3-Sulfopyruvate + L-Glutamate (R02433, EC 2.6.1.1). Catalysed by aspartate aminotransferase, cytoplasmic: MBM_00726; aspartate aminotransferase, mitochondrial: MBM_08997.
  L-Cystine => Thiocysteine. L-Cystine + H2O <=> Pyruvate + Ammonia + Thiocysteine (R02408, EC 4.4.1.1, 4.4.1.13). Catalysed by cystathionine gamma-lyase: MBM_02250; cysteine-S-conjugate beta-lyase: MBM_01732.
  L-Serine => Dehydroalanine. L-Serine <=> Dehydroalanine + H2O (R00590, EC 4.3.1.17). Catalysed by L-serine/L-threonine ammonia-lyase: MBM_03191, MBM_07784.
  O-Phospho-L-serine <=> 3-Phosphonooxypyruvate. O-Phospho-L-serine + 2-Oxoglutarate <=> 3-Phosphonooxypyruvate + L-Glutamate (R04173, EC 2.6.1.52). Catalysed by phosphoserine aminotransferase: MBM_05736.
  3-Phosphonooxypyruvate <=> 3-Phospho-D-glycerate. 3-Phospho-D-glycerate + NAD+ <=> 3-Phosphonooxypyruvate + NADH + H+ (R01513, EC 1.1.1.95). Catalysed by D-3-phosphoglycerate dehydrogenase / 2-oxoglutarate reductase: MBM_08183.
  O-Phospho-L-serine => L-Cysteine. O-Phospho-L-serine + Hydrogen sulfide <=> L-Cysteine + Orthophosphate (R07274, EC 2.5.1.47). Catalysed by cysteine synthase: MBM_06922, MBM_03853.
  1-Aminocyclopropane-1-carboxylate => 2-Oxobutanoate. 1-Aminocyclopropane-1-carboxylate + H2O <=> 2-Oxobutanoate + Ammonia (R00997, EC 3.5.99.7). Catalysed by 1-aminocyclopropane-1-carboxylate deaminase: MBM_08531.
  L-Methionine S-oxide => L-Methionine. L-Methionine + Thioredoxin disulfide + H2O <=> L-Methionine S-oxide + Thioredoxin (R02025, EC 1.8.4.14). Catalysed by L-methionine (R)-S-oxide reductase: MBM_02175.
  (2R)-3-Sulfolactate <=> 3-Sulfopyruvate. (2R)-3-Sulfolactate + NAD+ <=> 3-Sulfopyruvate + NADH + H+ (R07136, EC 1.1.1.37). Catalysed by malate dehydrogenase: MBM_01251, MBM_08185.

Other genes on the map
  MBM_09282: amino transferase [K00838; EC 2.6.1.57, 2.6.1.39, 2.6.1.27, 2.6.1.5]

Compounds on the reference map, across all species
S-Adenosyl-L-methionine; S-Adenosyl-L-homocysteine; Pyruvate; L-Alanine; L-Aspartate; Glutathione; Sulfate; L-Serine; L-Methionine; Sulfite; L-Cysteine; 2-Oxobutanoate; L-Homocysteine; 5'-Methylthioadenosine; 3-Phospho-D-glycerate; L-Homoserine; Hydrogen sulfide; Methanethiol; L-Aspartate 4-semialdehyde; L-Cystine; L-Cysteate; 3-Sulfino-L-alanine; D-Cysteine; Mercaptopyruvate; O-Acetyl-L-serine; O-Phospho-L-serine; O-Acetyl-L-homoserine; O-Phospho-L-homoserine; O-Succinyl-L-homoserine; S-Adenosylmethioninamine; 4-Methylthio-2-oxobutanoic acid; 1-Aminocyclopropane-1-carboxylate; L-Homocystine; Thiocysteine; Dehydroalanine; L-Cystathionine; (S)-2-Aminobutanoate; L-Methionine S-oxide; 4-Phospho-L-aspartate; 5-Methylthio-D-ribose; N-Formylmethionine; 3-Phosphonooxypyruvate; S-Inosyl-L-homocysteine; S-Ribosyl-L-homocysteine; S-Methyl-5-thio-D-ribose 1-phosphate; S-Methyl-5-thio-D-ribulose 1-phosphate; Nicotianamine; Aminoacyl-L-methionine; S-Glutathionyl-L-cysteine; 3-Sulfinylpyruvate; 3-Sulfopyruvate; 3-Mercaptolactate; S-Sulfo-L-cysteine; Ethylene; 3-(Methylthio)propanoate; Sulfur dioxide; 1-Deoxy-D-xylulose 5-phosphate; HSO3-; (S)-3-Sulfolactate; (2R)-3-Sulfolactate; 1,2-Dihydroxy-5-(methylthio)pent-1-en-3-one; 2,3-Diketo-5-methylthiopentyl-1-phosphate; 2-Hydroxy-3-keto-5-methylthiopentenyl-1-phosphate; N-Acyl-L-homoserine lactone; 5'-S-Methyl-5'-thioinosine; gamma-L-Glutamyl-L-2-aminobutyrate; Ophthalmate; S-Methyl-1-thio-D-xylulose 5-phosphate

This pathway is Cysteine and methionine metabolism - Drepanopeziza brunnea.
KEGG pathway mbe00270
Class: Metabolism > Amino acid metabolism

Cysteine and methionine are sulfur-containing amino acids. Cysteine is synthesized from serine through different pathways in different organism groups. In bacteria and plants, cysteine is converted from serine (via acetylserine) by transfer of hydrogen sulfide. In animals, methionine-derived homocysteine is used as sulfur source and its condensation product with serine (cystathionine) is converted to cysteine. Cysteine is metabolized to pyruvate in multiple routes. Methionine is an essential amino acid, which animals cannot synthesize. In bacteria and plants, methionine is synthesized from aspartate. S-Adenosylmethionine (SAM), synthesized from methionine and ATP, is a methyl group donor in many important transfer reactions including DNA methylation for regulation of gene expression. SAM may also be used to regenerate methionine in the methionine salvage pathway.

Modules complete in this genome
  Methionine degradation (M00035)
  Methionine salvage pathway (M00034)
  Cysteine biosynthesis, homocysteine + serine => cysteine (M00338)
  Methionine biosynthesis, aspartate => homoserine => methionine (M00017)

Related pathways
  Glycolysis / Gluconeogenesis; Alanine, aspartate and glutamate metabolism; Glycine, serine and threonine metabolism; Valine, leucine and isoleucine biosynthesis; Taurine and hypotaurine metabolism; Glutathione metabolism; Pyruvate metabolism; Propanoate metabolism; Pantothenate and CoA biosynthesis; Terpenoid backbone biosynthesis; Sulfur metabolism
